1-deoxy-D-xylulose 5-phosphate biosynthesis in Martelella radicis

Class: Metabolic intermediate biosynthesis. Proteins placed by automatic annotation (unreviewed entries).

Sub-pathway: 1-deoxy-D-xylulose 5-phosphate from D-glyceraldehyde 3-phosphate and pyruvate
Step 1 of 1: 1-deoxy-D-xylulose-5-phosphate synthase (EC 2.2.1.7). Genes: dxs (GGR30_002120, A0A7W6KJ28)
  D-glyceraldehyde 3-phosphate + pyruvate + H(+) = 1-deoxy-D-xylulose 5-phosphate + CO2 [RHEA:12605]
